Organism: Streptomyces typhae. Proteins placed by automatic annotation (unreviewed entries).

Sub-pathway: IMP from 5-formamido-1-(5-phospho-D-ribosyl)imidazole-4-carboxamide
Step 1 of 1: IMP cyclohydrolase (EC 3.5.4.10); phosphoribosylaminoimidazolecarboxamide formyltransferase (EC 2.1.2.3). Genes: purH (GPA10_02295, A0A6L6WMX8)
  IMP + H2O = 5-formamido-1-(5-phospho-D-ribosyl)imidazole-4-carboxamide [RHEA:18445]
  (6R)-10-formyltetrahydrofolate + 5-amino-1-(5-phospho-beta-D-ribosyl)imidazole-4-carboxamide = 5-formamido-1-(5-phospho-D-ribosyl)imidazole-4-carboxamide + (6S)-5,6,7,8-tetrahydrofolate [RHEA:22192]

Sub-pathway: N(1)-(5-phospho-D-ribosyl)glycinamide from 5-phospho-alpha-D-ribose 1-diphosphate
Step 1 of 2: amidophosphoribosyltransferase (EC 2.4.2.14). Genes: purF (GPA10_39485, A0A6L6X9V7)
  5-phospho-beta-D-ribosylamine + L-glutamate + diphosphate = 5-phospho-alpha-D-ribose 1-diphosphate + L-glutamine + H2O [RHEA:14905]
Step 2 of 2: phosphoribosylamine--glycine ligase (EC 6.3.4.13). Genes: purD (GPA10_39380, A0A6L6X9V4)
  5-phospho-beta-D-ribosylamine + glycine + ATP = N(1)-(5-phospho-beta-D-ribosyl)glycinamide + ADP + phosphate + H(+) [RHEA:17453]

Sub-pathway: N(2)-formyl-N(1)-(5-phospho-D-ribosyl)glycinamide from N(1)-(5-phospho-D-ribosyl)glycinamide (10-formyl THF route)
Step 1 of 1: phosphoribosylglycinamide formyltransferase 1 (EC 2.1.2.2). Genes: purN (GPA10_02300, A0A6L6WND8)
  N(1)-(5-phospho-beta-D-ribosyl)glycinamide + (6R)-10-formyltetrahydrofolate = N(2)-formyl-N(1)-(5-phospho-beta-D-ribosyl)glycinamide + (6S)-5,6,7,8-tetrahydrofolate + H(+) [RHEA:15053]

Sub-pathway: 5-amino-1-(5-phospho-D-ribosyl)imidazole from N(2)-formyl-N(1)-(5-phospho-D-ribosyl)glycinamide
Step 1 of 2: phosphoribosylformylglycinamidine synthase (EC 6.3.5.3). Genes: purL (GPA10_39450, A0A6L6X9N8), purS (GPA10_39440, A0A6L6X9P2)
  N(2)-formyl-N(1)-(5-phospho-beta-D-ribosyl)glycinamide + L-glutamine + ATP + H2O = 2-formamido-N(1)-(5-O-phospho-beta-D-ribosyl)acetamidine + L-glutamate + ADP + phosphate + H(+) [RHEA:17129]
Step 1 of 2: phosphoribosylformylglycinamidine synthase (EC 6.3.5.3); glutaminase (EC 3.5.1.2). Genes: purQ (GPA10_39445, A0A6L6X9W5)
  N(2)-formyl-N(1)-(5-phospho-beta-D-ribosyl)glycinamide + L-glutamine + ATP + H2O = 2-formamido-N(1)-(5-O-phospho-beta-D-ribosyl)acetamidine + L-glutamate + ADP + phosphate + H(+) [RHEA:17129]
  L-glutamine + H2O = L-glutamate + NH4(+) [RHEA:15889]
Step 2 of 2: phosphoribosylformylglycinamidine cyclo-ligase (EC 6.3.3.1). Genes: purM (GPA10_39490, A0A6L6X9Q0)
  2-formamido-N(1)-(5-O-phospho-beta-D-ribosyl)acetamidine + ATP = 5-amino-1-(5-phospho-beta-D-ribosyl)imidazole + ADP + phosphate + H(+) [RHEA:23032]

Sub-pathway: 5-amino-1-(5-phospho-D-ribosyl)imidazole-4-carboxylate from 5-amino-1-(5-phospho-D-ribosyl)imidazole (N5-CAIR route)
Step 1 of 2: 5-(carboxyamino)imidazole ribonucleotide synthase (EC 6.3.4.18). Genes: purK (GPA10_14155, A0A6L6WW99)
  5-amino-1-(5-phospho-beta-D-ribosyl)imidazole + hydrogencarbonate + ATP = 5-carboxyamino-1-(5-phospho-D-ribosyl)imidazole + ADP + phosphate + 2 H(+) [RHEA:19317]
Step 2 of 2: 5-(carboxyamino)imidazole ribonucleotide mutase (EC 5.4.99.18). Genes: purE (GPA10_14150, A0A6L6WVR3)
  5-carboxyamino-1-(5-phospho-D-ribosyl)imidazole + H(+) = 5-amino-1-(5-phospho-D-ribosyl)imidazole-4-carboxylate [RHEA:13193]

Sub-pathway: 5-amino-1-(5-phospho-D-ribosyl)imidazole-4-carboxamide from 5-amino-1-(5-phospho-D-ribosyl)imidazole-4-carboxylate
Step 1 of 2: phosphoribosylaminoimidazolesuccinocarboxamide synthase (EC 6.3.2.6). Genes: purC (GPA10_39395, A0A6L6XAD3)
  5-amino-1-(5-phospho-D-ribosyl)imidazole-4-carboxylate + L-aspartate + ATP = (2S)-2-[5-amino-1-(5-phospho-beta-D-ribosyl)imidazole-4-carboxamido]succinate + ADP + phosphate + 2 H(+) [RHEA:22628]
Step 2 of 2: adenylosuccinate lyase (EC 4.3.2.2). Genes: GPA10_27160 (A0A6L6X3C3)
  N(6)-(1,2-dicarboxyethyl)-AMP = fumarate + AMP [RHEA:16853]
  (2S)-2-[5-amino-1-(5-phospho-beta-D-ribosyl)imidazole-4-carboxamido]succinate = 5-amino-1-(5-phospho-beta-D-ribosyl)imidazole-4-carboxamide + fumarate [RHEA:23920]

Sub-pathway: formate from 10-formyl-5,6,7,8-tetrahydrofolate
Step 1 of 1: formyltetrahydrofolate deformylase (EC 3.5.1.10). Genes: purU (GPA10_15425, A0A6L6WXH3)
  (6R)-10-formyltetrahydrofolate + H2O = (6S)-5,6,7,8-tetrahydrofolate + formate + H(+) [RHEA:19833]

Pathway: IMP biosynthesis via de novo pathway (purine metabolism) in Streptomyces typhae.
